A KEGG organism pathway
Organism: Campylobacter gracilis (Prokaryotes > Bacteria > Campylobacterota > Campylobacter)
Genes are placed on KEGG's reference pathway by orthology. The organism may not use every step.

## Reactions
* 2-Phosphoglycolate => Glycolate. 2-Phosphoglycolate + H2O <=> Glycolate + Orthophosphate (R01334, EC 3.1.3.18). Catalysed by phosphoglycolate phosphatase: CGRAC_0366, CGRAC_1088.
* Glycolate + Oxygen <=> Glyoxylate + Hydrogen peroxide (R00475, EC 1.1.3.15). Catalysed by glycolate dehydrogenase FAD-linked subunit: CGRAC_0862; glycolate dehydrogenase iron-sulfur subunit: CGRAC_1616.
* Hydrogen peroxide => Oxygen. 2 Hydrogen peroxide <=> Oxygen + 2 H2O (R00009, EC 1.11.1.6). Catalysed by catalase: katA (CGRAC_0803).
* Glycine => L-Serine. 5,10-Methylenetetrahydrofolate + Glycine + H2O <=> Tetrahydrofolate + L-Serine (R00945, EC 2.1.2.1). Catalysed by glycine hydroxymethyltransferase: glyA (CGRAC_1853).
* (S)-Malate <=> Oxaloacetate. (S)-Malate + NAD+ <=> Oxaloacetate + NADH + H+ (R00342, EC 1.1.1.37). Catalysed by malate dehydrogenase: mdh (CGRAC_1127).
* Formate <=> CO2. Formate + NAD+ <=> H+ + CO2 + NADH (R00519, EC 1.17.1.9). Catalysed by formate dehydrogenase major subunit: fdhF (CGRAC_1902); formate dehydrogenase iron-sulfur subunit: fdhG (CGRAC_1901); formate dehydrogenase subunit gamma: fdhC (CGRAC_0519).
* Glycolate => Glyoxylate. Glycolate + Acceptor <=> Glyoxylate + Reduced acceptor (R00476, EC 1.1.99.14). Catalysed by glycolate dehydrogenase FAD-linked subunit: CGRAC_0862; glycolate dehydrogenase iron-sulfur subunit: CGRAC_1616.
* L-Glutamate => L-Glutamine. ATP + L-Glutamate + Ammonia <=> ADP + Orthophosphate + L-Glutamine (R00253, EC 6.3.1.2). Catalysed by glutamine synthetase: glnA (CGRAC_1728).
* D-Glycerate => 2-Phospho-D-glycerate. D-Glycerate + ATP <=> 2-Phospho-D-glycerate + ADP (R08572, EC 2.7.1.165). Catalysed by glycerate 2-kinase: garK (CGRAC_1684).
* (R,R)-Tartaric acid <=> Oxaloacetate. (R,R)-Tartaric acid <=> Oxaloacetate + H2O (R00339, EC 4.2.1.32). Catalysed by L(+)-tartrate dehydratase alpha subunit: ttdA (CGRAC_1980); L(+)-tartrate dehydratase beta subunit: ttdB (CGRAC_1979).

Name of this pathway: Glyoxylate and dicarboxylate metabolism - Campylobacter gracilis
KEGG pathway cgra00630
Class: Metabolism > Carbohydrate metabolism
